Tricarboxylic acid cycle in Bubalus bubalis

Class: Carbohydrate metabolism. Proteins placed by automatic annotation (unreviewed entries).

Sub-pathway: isocitrate from oxaloacetate
Step 1 of 2: citrate synthase (unknown stereospecificity) (EC 2.3.3.16); citrate (Si)-synthase (EC 2.3.3.1). Genes: CS (G3JXZ3)
  oxaloacetate + acetyl-CoA + H2O = citrate + CoA + H(+) [RHEA:16845]
